Organism: Brucella rhizosphaerae. Proteins placed by automatic annotation (unreviewed entries).

Sub-pathway: XMP from xanthine
Step 1 of 1: xanthine phosphoribosyltransferase (EC 2.4.2.22); hypoxanthine phosphoribosyltransferase (EC 2.4.2.8). Genes: gpt (CEV32_0473, A0A256FI69)
  XMP + diphosphate = xanthine + 5-phospho-alpha-D-ribose 1-diphosphate [RHEA:10800]
  GMP + diphosphate = guanine + 5-phospho-alpha-D-ribose 1-diphosphate [RHEA:25424]
  IMP + diphosphate = hypoxanthine + 5-phospho-alpha-D-ribose 1-diphosphate [RHEA:17973]

Pathway: XMP biosynthesis via salvage pathway (purine metabolism) in Brucella rhizosphaerae.
